# Thhalv10021021m.g targets

Organism: Eutrema salsugineum
Source: PlantRegMap
Method: promoter scan with the factor's binding motif, no further support

Genes with the motif in their promoter (265):
Thhalv10010235m.g, Thhalv10006673m.g, Thhalv10005061m.g, Thhalv10017876m.g, Thhalv10018247m.g, Thhalv10000352m.g, Thhalv10013455m.g, Thhalv10006976m.g, Thhalv10011246m.g, Thhalv10020448m.g, Thhalv10012292m.g, Thhalv10019723m.g, Thhalv10018825m.g, Thhalv10015397m.g, Thhalv10007127m.g, Thhalv10019058m.g, Thhalv10015360m.g, Thhalv10026488m.g, Thhalv10010203m.g, Thhalv10026700m.g, Thhalv10022704m.g, Thhalv10021322m.g, Thhalv10025684m.g, Thhalv10007271m.g, Thhalv10008016m.g,
Thhalv10003444m.g, Thhalv10016866m.g, Thhalv10024578m.g, Thhalv10023767m.g, Thhalv10003481m.g, Thhalv10019926m.g, Thhalv10001879m.g, Thhalv10013352m.g, Thhalv10015145m.g, Thhalv10016779m.g, Thhalv10000752m.g, Thhalv10003233m.g, Thhalv10028761m.g, Thhalv10018738m.g, Thhalv10019733m.g, Thhalv10021042m.g, Thhalv10011497m.g, Thhalv10009661m.g, Thhalv10001193m.g, Thhalv10025614m.g, Thhalv10009413m.g, Thhalv10014497m.g, Thhalv10020967m.g, Thhalv10011768m.g, Thhalv10027960m.g,
Thhalv10001756m.g, Thhalv10000075m.g, Thhalv10010354m.g, Thhalv10027864m.g, Thhalv10000203m.g, Thhalv10008733m.g, Thhalv10029123m.g, Thhalv10020583m.g, Thhalv10007867m.g, Thhalv10011184m.g, Thhalv10021509m.g, Thhalv10016970m.g, Thhalv10015018m.g, Thhalv10022147m.g, Thhalv10023947m.g, Thhalv10019498m.g, Thhalv10006134m.g, Thhalv10003555m.g, Thhalv10015347m.g, Thhalv10003331m.g, Thhalv10024668m.g, Thhalv10005949m.g, Thhalv10001836m.g, Thhalv10016594m.g, Thhalv10004883m.g,
Thhalv10010099m.g, Thhalv10012121m.g, Thhalv10008025m.g, Thhalv10020942m.g, Thhalv10017960m.g, Thhalv10028276m.g, Thhalv10003629m.g, Thhalv10022089m.g, Thhalv10026122m.g, Thhalv10002139m.g, Thhalv10008383m.g, Thhalv10007856m.g, Thhalv10015473m.g, Thhalv10003944m.g, Thhalv10001201m.g, Thhalv10015219m.g, Thhalv10011621m.g, Thhalv10016948m.g, Thhalv10014640m.g, Thhalv10010670m.g, Thhalv10006672m.g, Thhalv10009279m.g, Thhalv10003310m.g, Thhalv10009849m.g, Thhalv10018311m.g,
Thhalv10020721m.g, Thhalv10016961m.g, Thhalv10008864m.g, Thhalv10016813m.g, Thhalv10024820m.g, Thhalv10007696m.g, Thhalv10011139m.g, Thhalv10025761m.g, Thhalv10011411m.g, Thhalv10012400m.g, Thhalv10006078m.g, Thhalv10005505m.g, Thhalv10027722m.g, Thhalv10002478m.g, Thhalv10010410m.g, Thhalv10026089m.g, Thhalv10025544m.g, Thhalv10002069m.g, Thhalv10007145m.g, Thhalv10008191m.g, Thhalv10015290m.g, Thhalv10010593m.g, Thhalv10024591m.g, Thhalv10007790m.g, Thhalv10012720m.g,
Thhalv10024830m.g, Thhalv10004796m.g, Thhalv10018151m.g, Thhalv10012447m.g, Thhalv10021869m.g, Thhalv10014089m.g, Thhalv10014263m.g, Thhalv10028132m.g, Thhalv10008164m.g, Thhalv10012450m.g, Thhalv10024549m.g, Thhalv10004690m.g, Thhalv10026874m.g, Thhalv10005018m.g, Thhalv10023750m.g, Thhalv10016221m.g, Thhalv10009026m.g, Thhalv10028064m.g, Thhalv10016651m.g, Thhalv10010478m.g, Thhalv10010970m.g, Thhalv10019550m.g, Thhalv10017079m.g, Thhalv10016757m.g, Thhalv10006943m.g,
Thhalv10010357m.g, Thhalv10008430m.g, Thhalv10004539m.g, Thhalv10013341m.g, Thhalv10005260m.g, Thhalv10018062m.g, Thhalv10026627m.g, Thhalv10020989m.g, Thhalv10015522m.g, Thhalv10007370m.g, Thhalv10011690m.g, Thhalv10000963m.g, Thhalv10025228m.g, Thhalv10005645m.g, Thhalv10029124m.g, Thhalv10017980m.g, Thhalv10013244m.g, Thhalv10023037m.g, Thhalv10024565m.g, Thhalv10006856m.g, Thhalv10021626m.g, Thhalv10002146m.g, Thhalv10005788m.g, Thhalv10020561m.g, Thhalv10019537m.g,
Thhalv10013010m.g, Thhalv10000083m.g, Thhalv10010715m.g, Thhalv10011931m.g, Thhalv10001610m.g, Thhalv10024602m.g, Thhalv10025016m.g, Thhalv10029405m.g, Thhalv10020980m.g, Thhalv10024693m.g, Thhalv10000742m.g, Thhalv10023222m.g, Thhalv10002682m.g, Thhalv10023055m.g, Thhalv10009545m.g, Thhalv10018859m.g, Thhalv10022574m.g, Thhalv10007539m.g, Thhalv10011738m.g, Thhalv10007780m.g, Thhalv10012810m.g, Thhalv10006278m.g, Thhalv10008154m.g, Thhalv10018219m.g, Thhalv10012705m.g,
Thhalv10019441m.g, Thhalv10003335m.g, Thhalv10011494m.g, Thhalv10001369m.g, Thhalv10023572m.g, Thhalv10028032m.g, Thhalv10004860m.g, Thhalv10005048m.g, Thhalv10025519m.g, Thhalv10023149m.g, Thhalv10009679m.g, Thhalv10019938m.g, Thhalv10008637m.g, Thhalv10021673m.g, Thhalv10010861m.g, Thhalv10012274m.g, Thhalv10018897m.g, Thhalv10024163m.g, Thhalv10002315m.g, Thhalv10006890m.g, Thhalv10010027m.g, Thhalv10005842m.g, Thhalv10004220m.g, Thhalv10014588m.g, Thhalv10014317m.g,
Thhalv10002005m.g, Thhalv10011306m.g, Thhalv10021831m.g, Thhalv10004092m.g, Thhalv10008927m.g, Thhalv10002485m.g, Thhalv10013255m.g, Thhalv10022109m.g, Thhalv10022468m.g, Thhalv10007243m.g, Thhalv10014230m.g, Thhalv10007055m.g, Thhalv10002412m.g, Thhalv10021062m.g, Thhalv10000231m.g, Thhalv10001903m.g, Thhalv10029345m.g, Thhalv10008130m.g, Thhalv10006450m.g, Thhalv10012460m.g, Thhalv10027620m.g, Thhalv10028642m.g, Thhalv10002217m.g, Thhalv10001621m.g, Thhalv10007446m.g,
Thhalv10028706m.g, Thhalv10025602m.g, Thhalv10016174m.g, Thhalv10013422m.g, Thhalv10021497m.g, Thhalv10027725m.g, Thhalv10007582m.g, Thhalv10010199m.g, Thhalv10021002m.g, Thhalv10018624m.g, Thhalv10024615m.g, Thhalv10013758m.g, Thhalv10016962m.g, Thhalv10008206m.g, Thhalv10010128m.g
